EMBL GEMs Sphingopyxis alaskensis RB2256: PHAs Metabolism
Organism: Sphingopyxis alaskensis RB2256
24 reactions and 3 genes.
The model file names no subsystems; reactions are grouped by the subsystem or pathway that their identifiers have in BiGG, VMH, KEGG or MetaCyc, so a group may be only a fragment of its pathway.

1. 3 Hydroxyacyl ACPCoA Transacylase
   (R)-3-Hydroxydecanoyl-[acyl-carrier protein] + CoA <-> Acyl carrier protein + (R)-Hydroxydecanoyl-CoA  (cytosol)

2. 3 Hydroxyacyl ACPCoA Transacylase
   (R)-3-Hydroxydodecanoyl-[acyl-carrier protein] + CoA <-> Acyl carrier protein + (R)-3-Hydroxydodecanoyl-CoA  (cytosol)

3. 3 Hydroxyacyl ACPCoA Transacylase
   (R)-3-Hydroxytetradecanoyl-[acyl-carrier protein] + CoA <-> Acyl carrier protein + (R)-3-hydroxytetradecanoyl-coa  (cytosol)

4. 3 Hydroxyacyl ACPCoA Transacylase
   (R)-3-Hydroxyhexanoyl-[acyl-carrier protein] + CoA <-> Acyl carrier protein + (R)-Hydroxyhexanoyl-CoA  (cytosol)

5. 3 Hydroxyacyl ACPCoA Transacylase
   (R)-3-Hydroxyoctanoyl-[acyl-carrier protein] + CoA <-> Acyl carrier protein + (R)-Hydroxyoctanoyl-CoA  (cytosol)

6. PHAPC80
   (R)-Hydroxyoctanoyl-CoA + Medium-chain length Polyhydroxyalkanoate growing. -> CoA + C8:0-Medium-chain length Polyhydroxyalkanoate.  (cytosol)
   Genes: WP_011540817.1

7. DPHAPC80
   CoA + C8:0-Medium-chain length Polyhydroxyalkanoate. -> (R)-Hydroxyoctanoyl-CoA + Medium-chain length Polyhydroxyalkanoate growing.  (cytosol)
   Genes: WP_011542232.1

8. 3R  3 Hydroxyacyl CoANADP oxidoreductase, EC 1.1.1.36
   3-Oxooctanoyl-CoA + H+ + NADPH <-> NADP+ + (R)-Hydroxyoctanoyl-CoA  (cytosol)
   Genes: WP_011542186.1

9. PHAPC100
   (R)-Hydroxydecanoyl-CoA + Medium-chain length Polyhydroxyalkanoate growing. -> CoA + C10:0-Medium-chain length Polyhydroxyalkanoate.  (cytosol)
   Genes: WP_011540817.1

10. DPHAPC100
   CoA + C10:0-Medium-chain length Polyhydroxyalkanoate. -> (R)-Hydroxydecanoyl-CoA + Medium-chain length Polyhydroxyalkanoate growing.  (cytosol)
   Genes: WP_011542232.1

11. 3R  3 Hydroxyacyl CoANADP oxidoreductase, EC 1.1.1.36
   3-Oxodecanoyl-CoA + H+ + NADPH <-> NADP+ + (R)-Hydroxydecanoyl-CoA  (cytosol)
   Genes: WP_011542186.1

12. PHAPC120
   (R)-3-Hydroxydodecanoyl-CoA + Medium-chain length Polyhydroxyalkanoate growing. -> CoA + C12:0-Medium-chain length Polyhydroxyalkanoate.  (cytosol)
   Genes: WP_011540817.1

13. DPHAPC120
   CoA + C12:0-Medium-chain length Polyhydroxyalkanoate. -> (R)-3-Hydroxydodecanoyl-CoA + Medium-chain length Polyhydroxyalkanoate growing.  (cytosol)
   Genes: WP_011542232.1

14. R  Hydroxyacyl CoANADP oxidoreductase
   3-Oxododecanoyl-CoA + H+ + NADPH <-> NADP+ + (R)-3-Hydroxydodecanoyl-CoA  (cytosol)
   Genes: WP_011542186.1

15. PHAPC121
   (R)-Hydroxydodecanoyl-5-en-CoA + Medium-chain length Polyhydroxyalkanoate growing. -> CoA + C12:1-Medium-chain length Polyhydroxyalkanoate.  (cytosol)
   Genes: WP_011540817.1

16. DPHAPC121
   CoA + C12:1-Medium-chain length Polyhydroxyalkanoate. -> (R)-Hydroxydodecanoyl-5-en-CoA + Medium-chain length Polyhydroxyalkanoate growing.  (cytosol)
   Genes: WP_011542232.1

17. PHAPC140
   (R)-3-hydroxytetradecanoyl-coa + Medium-chain length Polyhydroxyalkanoate growing. -> CoA + C14:0-Medium-chain length Polyhydroxyalkanoate.  (cytosol)
   Genes: WP_011540817.1

18. DPHAPC140
   CoA + C14:0-Medium-chain length Polyhydroxyalkanoate. -> (R)-3-hydroxytetradecanoyl-coa + Medium-chain length Polyhydroxyalkanoate growing.  (cytosol)
   Genes: WP_011542232.1

19. 3R  3 Hydroxyacyl CoANADP oxidoreductase, EC 1.1.1.36
   3-Oxotetradecanoyl-CoA + H+ + NADPH <-> NADP+ + (R)-3-hydroxytetradecanoyl-coa  (cytosol)
   Genes: WP_011542186.1

20. PHAPC141
   (R)-3-hydroxy-cis-myristol-7-eoyl-CoA + Medium-chain length Polyhydroxyalkanoate growing. -> CoA + C14:1-Medium-chain length Polyhydroxyalkanoate.  (cytosol)
   Genes: WP_011540817.1

21. DPHAPC141
   CoA + C14:1-Medium-chain length Polyhydroxyalkanoate. -> (R)-3-hydroxy-cis-myristol-7-eoyl-CoA + Medium-chain length Polyhydroxyalkanoate growing.  (cytosol)
   Genes: WP_011542232.1

22. PHAPC60
   (R)-Hydroxyhexanoyl-CoA + Medium-chain length Polyhydroxyalkanoate growing. -> CoA + C6:0-Medium-chain length Polyhydroxyalkanoate  (cytosol)
   Genes: WP_011540817.1

23. DPHAPC60
   CoA + C6:0-Medium-chain length Polyhydroxyalkanoate -> (R)-Hydroxyhexanoyl-CoA + Medium-chain length Polyhydroxyalkanoate growing.  (cytosol)
   Genes: WP_011542232.1

24. 3R  3 Hydroxyacyl CoANADP oxidoreductase, EC 1.1.1.36
   3-Oxohexanoyl-CoA + H+ + NADPH <-> NADP+ + (R)-Hydroxyhexanoyl-CoA  (cytosol)
   Genes: WP_011542186.1

Genes: WP_011542232.1, WP_011540817.1, WP_011542186.1